Isoprenoid biosynthesis in Campylobacter jejuni sub jejuni NCTC 11168 ATCC 700819

Genome GCF_000009085.1 (Campylobacterota); 8 of 18 orthologous groups present.

- GpsA, Glycerol-3-phosphate dehydrogenase (COG0240; EC 1.1.1.94): Cj1196c (YP_002344587.1, 298 aa)
- Dxr, 1-deoxy-D-xylulose 5-phosphate reductoisomerase (COG0743; EC 1.1.1.267): Cj1346c (YP_002344734.1, 356 aa)
- IspA, Geranylgeranyl pyrophosphate synthase (COG0142; EC 2.5.1.10): Cj0541 (YP_002343972.1, 297 aa), Cj1644 (YP_002345013.1, 281 aa)
- IspD, 2-C-methyl-D-erythritol 4-phosphate cytidylyltransferase (COG1211; EC 2.7.7.60): Cj1607 (YP_002344976.1, 371 aa)
- IspE, 4-diphosphocytidyl-2-C-methyl-D-erythritol 2-phosphate synthase (COG1947; EC 2.7.1.148): Cj1104 (YP_002344497.1, 255 aa)
- IspF, 2-C-methyl-D-erythritol 2,4-cyclodiphosphate synthase (COG0245; EC 4.6.1.12): Cj1607 (YP_002344976.1, 371 aa)
- IspG, 4-hydroxy-3-methylbut-2-enyl diphosphate synthase IspG/GcpE (COG0821; EC 1.17.7.1;EC 1.17.7.3): Cj0686 (YP_002344104.1, 357 aa)
- IspH, 4-Hydroxy-3-methylbut-2-enyl diphosphate reductase IspH (COG0761; EC 1.17.7.4): Cj0894c (YP_002344293.1, 277 aa)
Not found in this genome: GlpA (COG0578), DAK1 (COG2376), GldA (COG0371), PksG (COG3425), HMG1 (COG1257), ERG12 (COG1577), ERG8 (COG3890), MVD1 (COG3407), Idi (COG1443), LldD (COG1304)
